MapMan bin: RNA biosynthesis > RNA polymerase II-dependent transcription > RNA polymerase-II phosphorylation/dephosphorylation > group-II phosphatase
Species: Marchantia polymorpha
Database: MapMan bin assignment (PLAZA 5.0)
Identifier: 15.3.2.3
Parent bin: RNA biosynthesis > RNA polymerase II-dependent transcription > RNA polymerase-II phosphorylation/dephosphorylation

Genes assigned to this bin (1):
- Mapoly0036s0035
